Pathway: Two-component system - Flavobacterium cupriresistens
KEGG pathway fcg02020
Organism: Flavobacterium cupriresistens (Prokaryotes > Bacteria > Bacteroidota > Flavobacterium)
Genes are placed on KEGG's reference pathway by orthology. The organism may not use every step.
Class: Environmental Information Processing > Signal transduction

## Interactions and regulation (reference wiring, genes placed by orthology)
  Orthophosphate is linked to LNP23_02825 [phoR]/LNP23_14305 [phoR]/LNP23_22310 [phoR] (relation type not given).
  LNP23_02825 [phoR]/LNP23_14305 [phoR]/LNP23_22310 [phoR] activates LNP23_02830 [phoB1] by phosphorylation.
  LNP23_02830 [phoB1] induces expression of LNP23_10450 [ALP]/LNP23_17695 [ALP].
  Potassium cation activates LNP23_10075 [kdpD].

## Genes
  LNP23_02825: two-component sensor histidine kinase [K07636; EC 2.7.13.3]
  LNP23_14305: HAMP domain-containing histidine kinase [K07636; EC 2.7.13.3]
  LNP23_22310: HAMP domain-containing histidine kinase [K07636; EC 2.7.13.3]
  LNP23_02830: response regulator transcription factor [K07658]
  LNP23_10450: alkaline phosphatase [K01077; EC 3.1.3.1]
  LNP23_17695: alkaline phosphatase [K01077; EC 3.1.3.1]
  LNP23_10075: sensor protein KdpD [K07646; EC 2.7.13.3]
  kdpA (LNP23_10095): (GenBank) potassium-transporting ATPase subunit KdpA [K01546]
  kdpB (LNP23_10090): (GenBank) potassium-transporting ATPase subunit KdpB [K01547; EC 7.2.2.6]
  LNP23_10085: K(+)-transporting ATPase subunit C [K01548]
  LNP23_22070: COX15/CtaA family protein [K02259; EC 1.17.99.9]
  dnaA (LNP23_00005): (GenBank) chromosomal replication initiator protein DnaA [K02313]
  LNP23_19335: M15 family metallopeptidase [K08641; EC 3.4.13.22]
  LNP23_06005: lantibiotic dehydratase [K20483; EC 3.13.2.4]
  LNP23_18725: response regulator transcription factor [K07684]
  LNP23_17630: response regulator transcription factor [K20264]
  LNP23_12230: glutamine synthetase beta-grasp domain-containing protein [K01915; EC 6.3.1.2]
  LNP23_12235: glutamine synthetase III [K01915; EC 6.3.1.2]
  LNP23_03120: sigma-54 dependent transcriptional regulator [K07713]
  LNP23_14740: acetyl-CoA C-acetyltransferase [K00626; EC 2.3.1.9]
  LNP23_19675: acetyl-CoA C-acyltransferase [K00626; EC 2.3.1.9]
  LNP23_18870: cation:dicarboxylase symporter family transporter [K11103]
  rpoN (LNP23_03015): (GenBank) RNA polymerase factor sigma-54 [K03092]
  LNP23_04370: c-type cytochrome [K08738]
  ccoN (LNP23_13260): (GenBank) cytochrome-c oxidase, cbb3-type subunit I [K15862; EC 7.1.1.9]
  LNP23_13265: CcoQ/FixQ family Cbb3-type cytochrome c oxidase assembly chaperone [K00407]
  LNP23_13270: c-type cytochrome [K00406]
  LNP23_21940: cytochrome ubiquinol oxidase subunit I [K00425; EC 7.1.1.7]
  cydB (LNP23_21935): (GenBank) cytochrome d ubiquinol oxidase subunit II [K00426; EC 7.1.1.7]
  LNP23_06040: TolC family protein [K12340]
  LNP23_06585: TolC family protein [K12340]
  LNP23_08240: TolC family protein [K12340]
  LNP23_16210: TolC family protein [K12340]
  LNP23_18240: TolC family protein [K12340]
  LNP23_18535: TolC family protein [K12340]
  LNP23_19765: TolC family protein [K12340]
  LNP23_22045: TolC family protein [K12340]
  LNP23_00010: low molecular weight phosphotyrosine protein phosphatase [K25307; EC 3.1.3.48]
  LNP23_01775: polysaccharide biosynthesis tyrosine autokinase [K16692; EC 2.7.10.3]
  LNP23_17215: RNA polymerase sigma factor [K23514]
  LNP23_17530: sigma-70 family RNA polymerase sigma factor [K23514]
  LNP23_17685: sigma-70 family RNA polymerase sigma factor [K23514]
  LNP23_17715: RNA polymerase sigma-70 factor [K23514]
  LNP23_05170
